Peptidyl-diphthamide biosynthesis in Frieseomelitta varia

Class: Protein modification. Proteins placed by automatic annotation (unreviewed entries).

Member: diphthine--ammonia ligase (EC 6.3.1.14). Genes: E2986_07510 (A0A833RWC9)
  diphthine-[translation elongation factor 2] + NH4(+) + ATP = diphthamide-[translation elongation factor 2] + AMP + diphosphate + H(+) [RHEA:19753]
Member: 2-(3-amino-3-carboxypropyl)histidine synthase (EC 2.5.1.108). Genes: E2986_05568 (A0A833VKV3)
  L-histidyl-[translation elongation factor 2] + S-adenosyl-L-methionine = 2-[(3S)-amino-3-carboxypropyl]-L-histidyl-[translation elongation factor 2] + S-methyl-5'-thioadenosine + H(+) [RHEA:36783]
Member: diphthine methyl ester synthase (EC 2.1.1.314). Genes: E2986_07761 (A0A833S0A4)
  2-[(3S)-amino-3-carboxypropyl]-L-histidyl-[translation elongation factor 2] + 4 S-adenosyl-L-methionine = diphthine methyl ester-[translation elongation factor 2] + 4 S-adenosyl-L-homocysteine + 3 H(+) [RHEA:42652]
Other members. Genes: E2986_00487 (A0A833RTC5)
